Glycolysis / Gluconeogenesis - Gardnerella swidsinskii
KEGG pathway gsw00010
Organism: Gardnerella swidsinskii (Prokaryotes > Bacteria > Actinomycetota > Gardnerella)
Derived from the reference map by orthology, which does not show that the pathway is active here.
Class: Metabolism > Carbohydrate metabolism

## Glycolysis, core module involving three-carbon compounds (module M00002, complete in this genome)
1) Glycerone phosphate <=> D-Glyceraldehyde 3-phosphate. D-Glyceraldehyde 3-phosphate <=> Glycerone phosphate (R01015, EC 5.3.1.1). Catalysed by triosephosphate isomerase (TIM): tpiA (K9E37_01145).
2) D-Glyceraldehyde 3-phosphate <=> 3-Phospho-D-glyceroyl phosphate. D-Glyceraldehyde 3-phosphate + Orthophosphate + NAD+ <=> 3-Phospho-D-glyceroyl phosphate + NADH + H+ (R01061, EC 1.2.1.12). Catalysed by glyceraldehyde 3-phosphate dehydrogenase (phosphorylating): gap (K9E37_05470).
3) 3-Phospho-D-glyceroyl phosphate <=> 3-Phospho-D-glycerate. ATP + 3-Phospho-D-glycerate <=> ADP + 3-Phospho-D-glyceroyl phosphate (R01512, EC 2.7.2.3). Catalysed by phosphoglycerate kinase: K9E37_01150.
4) 3-Phospho-D-glycerate <=> 2-Phospho-D-glycerate. 2-Phospho-D-glycerate <=> 3-Phospho-D-glycerate (R01518, EC 5.4.2.11). Catalysed by 2,3-bisphosphoglycerate-dependent phosphoglycerate mutase: K9E37_05070.
5) 2-Phospho-D-glycerate <=> Phosphoenolpyruvate. 2-Phospho-D-glycerate <=> Phosphoenolpyruvate + H2O (R00658, EC 4.2.1.11). Catalysed by enolase 1/2/3: eno (K9E37_00030).
6) Phosphoenolpyruvate => Pyruvate. ATP + Pyruvate <=> ADP + Phosphoenolpyruvate (R00200, EC 2.7.1.40). Catalysed by pyruvate kinase: pyk (K9E37_06155).

## Glycolysis (Embden-Meyerhof pathway), glucose => pyruvate (module M00001, partly present)
1) alpha-D-Glucose => alpha-D-Glucose 6-phosphate. Polyphosphate + alpha-D-Glucose <=> Polyphosphate + alpha-D-Glucose 6-phosphate (R02189, EC 2.7.1.63). Catalysed by polyphosphate glucokinase: K9E37_00760.
2) alpha-D-Glucose 6-phosphate <=> D-Fructose 6-phosphate (R13199, EC 5.3.1.9). Catalysed by glucose-6-phosphate isomerase: pgi (K9E37_04840).
3) D-Fructose 6-phosphate => D-Fructose 1,6-bisphosphate. Reaction R00756 or R05805. No gene is listed for this step.
4) D-Fructose 1,6-bisphosphate <=> Glycerone phosphate + D-Glyceraldehyde 3-phosphate (R01068, EC 4.1.2.13). Catalysed by fructose-bisphosphate aldolase, class II: fbaA (K9E37_03670).
5) Glycerone phosphate <=> D-Glyceraldehyde 3-phosphate. Reaction R01015 (tpiA), as in step 1 of module M00002.
6) D-Glyceraldehyde 3-phosphate <=> 3-Phospho-D-glyceroyl phosphate. Reaction R01061 (gap), as in step 2 of module M00002.
7) 3-Phospho-D-glyceroyl phosphate <=> 3-Phospho-D-glycerate. Reaction R01512 (K9E37_01150), as in step 3 of module M00002.
8) 3-Phospho-D-glycerate <=> 2-Phospho-D-glycerate. Reaction R01518 (K9E37_05070), as in step 4 of module M00002.
9) 2-Phospho-D-glycerate <=> Phosphoenolpyruvate. Reaction R00658 (eno), as in step 5 of module M00002.
10) Phosphoenolpyruvate => Pyruvate. Reaction R00200 (pyk), as in step 6 of module M00002.

## Further reactions
- beta-D-Glucose => beta-D-Glucose 6-phosphate. Polyphosphate + beta-D-Glucose <=> Polyphosphate + beta-D-Glucose 6-phosphate (R02187, EC 2.7.1.63). Catalysed by polyphosphate glucokinase: K9E37_00760.
- alpha-D-Glucose 6-phosphate <=> beta-D-Glucose 6-phosphate (R02739, EC 5.3.1.9). Catalysed by glucose-6-phosphate isomerase: pgi.
- alpha-D-Glucose 6-phosphate <=> beta-D-Fructose 6-phosphate (R02740, EC 5.3.1.9). Catalysed by glucose-6-phosphate isomerase: pgi.
- (S)-Lactate <=> Pyruvate. (S)-Lactate + NAD+ <=> Pyruvate + NADH + H+ (R00703, EC 1.1.1.27). Catalysed by L-lactate dehydrogenase: K9E37_00035, K9E37_06040.
- Ethanol <=> Acetaldehyde. Ethanol + NAD+ <=> Acetaldehyde + NADH + H+ (R00754, EC 1.1.1.1). Catalysed by acetaldehyde dehydrogenase / alcohol dehydrogenase: adhE (K9E37_04390).
- D-Glucose 1-phosphate <=> alpha-D-Glucose 6-phosphate (R00959, EC 5.4.2.2). Catalysed by phosphoglucomutase: pgm (K9E37_04630).

## Modules complete in this genome
- Glycolysis, core module involving three-carbon compounds (M00002)
